1-deoxy-D-xylulose 5-phosphate biosynthesis in Aurantiacibacter gangjinensis

Class: Metabolic intermediate biosynthesis. Proteins placed by automatic annotation (unreviewed entries).

Sub-pathway: 1-deoxy-D-xylulose 5-phosphate from D-glyceraldehyde 3-phosphate and pyruvate
Step 1 of 1: 1-deoxy-D-xylulose-5-phosphate synthase (EC 2.2.1.7). Genes: dxs (AAW01_07765, A0A0G9MQ87)
  D-glyceraldehyde 3-phosphate + pyruvate + H(+) = 1-deoxy-D-xylulose 5-phosphate + CO2 [RHEA:12605]
